Organism: Pisolithus tinctorius Marx 270. Proteins placed by automatic annotation (unreviewed entries).

Sub-pathway: 2-hydroxy-3-oxobutyl phosphate from D-ribulose 5-phosphate
Step 1 of 1: 3,4-dihydroxy-2-butanone-4-phosphate synthase (EC 4.1.99.12). Genes: M404DRAFT_995340 (A0A0C3PPN0)
  D-ribulose 5-phosphate = (2S)-2-hydroxy-3-oxobutyl phosphate + formate + H(+) [RHEA:18457]

Sub-pathway: riboflavin from 2-hydroxy-3-oxobutyl phosphate and 5-amino-6-(D-ribitylamino)uracil
Step 1 of 2: 6,7-dimethyl-8-ribityllumazine synthase (EC 2.5.1.78). Genes: M404DRAFT_993068 (A0A0C3JWK0)
  (2S)-2-hydroxy-3-oxobutyl phosphate + 5-amino-6-(D-ribitylamino)uracil = 6,7-dimethyl-8-(1-D-ribityl)lumazine + phosphate + 2 H2O + H(+) [RHEA:26152]

Pathway: riboflavin biosynthesis (cofactor biosynthesis) in Pisolithus tinctorius Marx 270.
